Nucleotide Salvage Pathway in Methyloligella halotolerans VKM B 2706
Subsystem of EMBL GEMs Methyloligella halotolerans VKM B 2706, a genome-scale metabolic model of Methyloligella halotolerans VKM B 2706. It holds 77 reactions and 32 genes.
The model file names no subsystems; reactions are grouped by the subsystem or pathway that their identifiers have in BiGG, VMH, KEGG or MetaCyc, so a group may be only a fragment of its pathway.

reaction | equation | compartment | EC | gene rule | PMID
ADK1: Adenylate kinase | AMP + ATP <=> 2 ADP | cytosol | 2.7.4.3 | WP_069093653.1 | -
ADK3: Adentylate kinase (GTP) | AMP + GTP <=> ADP + GDP | cytosol | 2.7.4.4 | WP_069093653.1 | -
ADNCYC: Adenylate cyclase | ATP => CAMP + Diphosphate | cytosol | 4.6.1.1 | WP_069093573.1 | -
PDE1: 3',5'-cyclic-nucleotide phosphodiesterase | CAMP + H2O => AMP + H+ | cytosol | 3.1.4.53 | WP_083226460.1 or WP_083226494.1 | -
ADPRDP: ADPribose diphosphatase | ADPribose + H2O => AMP + 2 H+ + Alpha-D-Ribose 5-phosphate | cytosol | 3.6.1.13 | WP_069094719.1 or WP_069095060.1 | -
ATPHs: ATP amine hydrolysis (spontaneous) | ATP + H+ + H2O => ITP + Ammonium | cytosol | 3.5.4.18 | none (spontaneous) | -
ADK4: Adentylate kinase (ITP) | AMP + ITP <=> ADP + IDP | cytosol | - | WP_069093653.1 | -
NTP10: Nucleoside-triphosphatase (ITP) | H2O + ITP => H+ + IDP + Phosphate | cytosol | 3.6.1.5 | - | -
NTPP9: Nucleoside triphosphate pyrophosphorylase (itp) | H2O + ITP => H+ + IMP + Diphosphate | cytosol | 3.6.1.8 | WP_069094673.1 | -
NTD11: 5'-nucleotidase (IMP) | H2O + IMP => Inosine + Phosphate | cytosol | 3.1.3.5 | WP_069093987.1 | -
INSK: Insosine kinase | ATP + Inosine => ADP + H+ + IMP | cytosol | 2.7.1.73 | - | -
CYTK1: Cytidylate kinase (CMP) | ATP + CMP <=> ADP + CDP | cytosol | 2.7.4.25 | WP_069093788.1 or WP_069094660.1 | -
NDPK3: Nucleoside-diphosphate kinase (ATP:CDP) | ATP + CDP <=> ADP + CTP | cytosol | 2.7.4.6 | WP_069095768.1 | -
NTPP4: Nucleoside triphosphate pyrophosphorylase (ctp) | CTP + H2O => CMP + H+ + Diphosphate | cytosol | 3.6.1.8 | WP_069093740.1 or WP_069094719.1 or WP_069095486.1 | -
RNDR3: Ribonucleoside-diphosphate reductase (CDP) | CDP + Reduced thioredoxin => DCDP + H2O + Oxidized thioredoxin | cytosol | 1.17.4.1 | WP_069094056.1 or WP_069094357.1 | -
CYTK2: Cytidylate kinase (dCMP) | ATP + DCMP <=> ADP + DCDP | cytosol | 2.7.4.25 | WP_069093788.1 or WP_069094660.1 | -
NDPK7: Nucleoside-diphosphate kinase (ATP:dCDP) | ATP + DCDP <=> ADP + DCTP | cytosol | 2.7.4.6 | WP_069095768.1 | -
NTPP3: Nucleoside triphosphate pyrophosphorylase (dctp) | DCTP + H2O => DCMP + H+ + Diphosphate | cytosol | 3.6.1.65 | WP_069093740.1 or WP_069094719.1 or WP_069095486.1 | -
NTD3: 5'-nucleotidase (dCMP) | DCMP + H2O => Deoxycytidine + Phosphate | cytosol | 3.1.3.89 | WP_069093987.1 | -
DGUNC: Diguanylate cyclase | 2 GTP => 2 Diphosphate + Cyclic diguanosine monophosphate | cytosol | - | WP_069093687.1 or WP_069093744.1 or WP_069095367.1 or WP_069095746.1 or WP_069095781.1 or WP_083226630.1 or WP_083226828.1 | -
GTPHs: GTP amine hydrolysis (spontaneous) | GTP + H+ + H2O => Ammonium + XTP | cytosol | - | none (spontaneous) | -
NTPP11: Nucleoside triphosphate pyrophosphorylase (xtp) | H2O + XTP => H+ + Diphosphate + Xanthosine 5'-phosphate | cytosol | 3.6.1.66 | WP_069094673.1 | -
NTD10: 5'-nucleotidase (XMP) | H2O + Xanthosine 5'-phosphate => Phosphate + Xanthosine | cytosol | 3.1.3.5 | WP_069093987.1 | -
PUNP7: Purine-nucleoside phosphorylase (Xanthosine) | Phosphate + Xanthosine <=> Alpha-D-Ribose 1-phosphate + Xanthine | cytosol | 2.4.2.1 | - | -
XAND: Xanthine dehydrogenase | H2O + NAD+ + Xanthine => H+ + NADH + Urate | cytosol | 1.17.1.4 | WP_069095698.1 | -
XPPT: Xanthine phosphoribosyltransferase | 5-Phospho-alpha-D-ribose 1-diphosphate + Xanthine => Diphosphate + Xanthosine 5'-phosphate | cytosol | 2.4.2.8 | WP_069096050.1 | -
GUACYC: Guanylate cyclase | GTP => 3',5'-Cyclic GMP + Diphosphate | cytosol | 4.6.1.2 | WP_069093573.1 | -
PDE4: 3',5'-cyclic-nucleotide phosphodiesterase | 3',5'-Cyclic GMP + H2O => GMP + H+ | cytosol | 3.1.4.35 | WP_083226494.1 | -
GK1: Guanylate kinase (GMP:ATP) | ATP + GMP <=> ADP + GDP | cytosol | 2.7.4.8 | WP_069093731.1 | -
NTD9: 5'-nucleotidase (GMP) | GMP + H2O => Guanosine + Phosphate | cytosol | 3.1.3.5 | WP_069093987.1 | -
GSNK: Guanosine kinase | ATP + Guanosine => ADP + GMP + H+ | cytosol | 2.7.1.73 | - | -
GUAPRT: Guanine phosphoribosyltransferase | Guanine + 5-Phospho-alpha-D-ribose 1-diphosphate => GMP + Diphosphate | cytosol | 2.4.2.8 | WP_069096050.1 | -
LDGUNPD: Linear diguanylate phosphodiesterase | H2O + 5-Phosphoguanylyl(3->5)guanosine => 2 GMP + H+ | cytosol | - | - | -
NDPK1: Nucleoside-diphosphate kinase (ATP:GDP) | ATP + GDP <=> ADP + GTP | cytosol | 2.7.4.6 | WP_069095768.1 | -
NDPK2: Nucleoside-diphosphate kinase (ATP:UDP) | ATP + UDP <=> ADP + UTP | cytosol | 2.7.4.6 | WP_069095768.1 | -
NTPP8: Nucleoside triphosphate pyrophosphorylase (utp) | H2O + UTP => H+ + Diphosphate + UMP | cytosol | 3.6.1.8 | WP_069093740.1 | -
NTD2: 5'-nucleotidase (UMP) | H2O + UMP => Phosphate + Uridine | cytosol | 3.1.3.5 | WP_069093987.1 or WP_069096235.1 | -
URIK2: Uridine kinase (GTP:Uridine) | GTP + Uridine => GDP + H+ + UMP | cytosol | 2.7.1.48 | - | -
UMPK: UMP kinase | ATP + UMP <=> ADP + UDP | cytosol | 2.7.4.4 | WP_069093788.1 or WP_069094660.1 | -
NNATr: Nicotinate-nucleotide adenylyltransferase | ATP + H+ + Nicotinate D-ribonucleotide <=> Deamino-NAD+ + Diphosphate | cytosol | 2.7.7.18 | WP_069094707.1 | -
NTD4: 5'-nucleotidase (CMP) | CMP + H2O => Cytidine + Phosphate | cytosol | 3.1.3.91 | WP_069093987.1 or WP_069096235.1 | -
CYTD: Cytidine deaminase | Cytidine + H+ + H2O => Ammonium + Uridine | cytosol | 3.5.4.5 | - | -
NTD7: 5'-nucleotidase (AMP) | AMP + H2O => Adenosine + Phosphate | cytosol | 3.1.3.5 | WP_069093987.1 | -
ADNK1: Adenosine kinase | Adenosine + ATP => ADP + AMP + H+ | cytosol | 2.7.1.74 | WP_069093653.1 or WP_069094561.1 | -
NTPP2: Nucleoside triphosphate pyrophosphorylase (gtp) | GTP + H2O => GMP + H+ + Diphosphate | cytosol | 3.6.1.8 | WP_069093740.1 or WP_069094719.1 | -
NTPP6: Nucleoside triphosphate pyrophosphorylase (atp) | ATP + H2O => AMP + H+ + Diphosphate | cytosol | 3.6.1.8 | WP_069093740.1 | -
RNDR1: Ribonucleoside-diphosphate reductase (ADP) | ADP + Reduced thioredoxin => DADP + H2O + Oxidized thioredoxin | cytosol | 1.17.4.1 | WP_069094056.1 or WP_069094357.1 | -
DADK: Deoxyadenylate kinase | ATP + DAMP <=> ADP + DADP | cytosol | 2.7.4.3 | WP_069093653.1 | -
NDPK8: Nucleoside-diphosphate kinase (ATP:dADP) | ATP + DADP <=> ADP + DATP | cytosol | 2.7.4.6 | WP_069095768.1 | -
DATPHs: DATP amine hydrolysis (spontaneous) | DATP + H+ + H2O => DITP + Ammonium | cytosol | - | none (spontaneous) | -
NTPP10: Nucleoside triphosphate pyrophosphorylase (ditp) | DITP + H2O => DIMP + H+ + Diphosphate | cytosol | 3.6.1.66 | WP_069094673.1 | -
NTD12: 5'-nucleotidase (dIMP) | DIMP + H2O => Deoxyinosine + Phosphate | cytosol | - | WP_069093987.1 | -
PUNP6: Purine-nucleoside phosphorylase (Deoxyinosine) | Deoxyinosine + Phosphate <=> 2-Deoxy-D-ribose 1-phosphate + Hypoxanthine | cytosol | 2.4.2.4 | - | -
PUNP2: Purine-nucleoside phosphorylase (Deoxyadenosine) | Deoxyadenosine + Phosphate <=> 2-Deoxy-D-ribose 1-phosphate + Adenine | cytosol | 2.4.2.1 | - | -
ADPT: Adenine phosphoribosyltransferase | Adenine + 5-Phospho-alpha-D-ribose 1-diphosphate => AMP + Diphosphate | cytosol | 2.4.2.8 | WP_069096050.1 or WP_083226689.1 | -
HXAND: Hypoxanthine dehydrogenase | H2O + Hypoxanthine + NAD+ => H+ + NADH + Xanthine | cytosol | 1.17.1.4 | WP_069095698.1 | -
HXPRT: Hypoxanthine phosphoribosyltransferase (Hypoxanthine) | Hypoxanthine + 5-Phospho-alpha-D-ribose 1-diphosphate => IMP + Diphosphate | cytosol | 2.4.2.8 | WP_069096050.1 | -
NTPP5: Nucleoside triphosphate pyrophosphorylase (datp) | DATP + H2O => DAMP + H+ + Diphosphate | cytosol | 3.6.1.19 | WP_069093740.1 | -
NTD6: 5'-nucleotidase (dAMP) | DAMP + H2O => Deoxyadenosine + Phosphate | cytosol | 3.1.3.89 | WP_069093987.1 | -
RNDR2: Ribonucleoside-diphosphate reductase (GDP) | GDP + Reduced thioredoxin => DGDP + H2O + Oxidized thioredoxin | cytosol | 1.17.4.1 | WP_069094056.1 or WP_069094357.1 | -
DGK1: Deoxyguanylate kinase (dGMP:ATP) | ATP + DGMP <=> ADP + DGDP | cytosol | 2.7.4.8 | WP_069093731.1 | -
NDPK5: Nucleoside-diphosphate kinase (ATP:dGDP) | ATP + DGDP <=> ADP + DGTP | cytosol | 2.7.4.6 | WP_069095768.1 | -
NTPP1: Nucleoside triphosphate pyrophosphorylase (dgtp) | DGTP + H2O => DGMP + H+ + Diphosphate | cytosol | 3.6.1.19 | WP_069093740.1 or WP_069094719.1 | -
NTD8: 5'-nucleotidase (dGMP) | DGMP + H2O => Deoxyguanosine + Phosphate | cytosol | 3.1.3.89 | WP_069093987.1 | -
NTPTP1: Nucleoside triphosphate tripolyhydrolase | DGTP + H2O => Deoxyguanosine + Inorganic triphosphate | cytosol | 3.1.5.1 | WP_083226384.1 | -
RNDR4: Ribonucleoside-diphosphate reductase (UDP) | Reduced thioredoxin + UDP => DUDP + H2O + Oxidized thioredoxin | cytosol | 1.17.4.1 | WP_069094056.1 or WP_069094357.1 | -
NDPK6: Nucleoside-diphosphate kinase (ATP:dUDP) | ATP + DUDP <=> ADP + DUTP | cytosol | 2.7.4.6 | WP_069095768.1 | -
DUTPDP: DUTP diphosphatase | DUTP + H2O => DUMP + H+ + Diphosphate | cytosol | 3.6.1.23 | WP_069095912.1 | -
NTD1: 5'-nucleotidase (dUMP) | DUMP + H2O => Deoxyuridine + Phosphate | cytosol | 3.1.3.89 | WP_069093987.1 | -
DURIK1: Deoxyuridine kinase (ATP:Deoxyuridine) | ATP + Deoxyuridine => ADP + DUMP + H+ | cytosol | 2.7.1.21 | - | -
TMDS: Thymidylate synthase | DUMP + 5,10-Methylenetetrahydrofolate => 7,8-Dihydrofolate + DTMP | cytosol | 2.1.1.45 | WP_069094173.1 | -
DTMPK: DTMP kinase | ATP + DTMP <=> ADP + DTDP | cytosol | 2.7.4.9 | - | -
NDPK4: Nucleoside-diphosphate kinase (ATP:dTDP) | ATP + DTDP <=> ADP + DTTP | cytosol | 2.7.4.6 | WP_069095768.1 | -
NTPP7: Nucleoside triphosphate pyrophosphorylase (dttp) | DTTP + H2O => DTMP + H+ + Diphosphate | cytosol | 3.6.1.19 | WP_069093740.1 | -
NTD5: 5'-nucleotidase (dTMP) | DTMP + H2O => Phosphate + Thymidine | cytosol | 3.1.3.89 | WP_069093987.1 | -
TMDK1: Thymidine kinase (ATP:thymidine) | ATP + Thymidine => ADP + DTMP + H+ | cytosol | 2.7.1.21 | - | -
URIDK2r: Uridylate kinase (dUMP) | ATP + DUMP <=> ADP + DUDP | cytosol | 2.7.4.9 | WP_069093788.1 | -